83262.18 (emmamglass/ProbioticsAndWomensHealth): Ubiquinone and other terpenoid-quinone biosynthesis
Organism: Mycobacteroides immunogenum
23 reactions and 60 genes.
The model file names no subsystems; reactions are grouped by the subsystem or pathway that their identifiers have in BiGG, VMH, KEGG or MetaCyc, so a group may be only a fragment of its pathway.
The model names genes by KEGG entries, such as cfl:Cfla_3576. These are probably homologs, not this organism's own genes.

1. R08774, EC 2.1.1.201
   S-Adenosyl-L-methionine + 2-Polyprenyl-6-methoxy-1,4-benzoquinone ⇌ 2-Polyprenyl-3-methyl-6-methoxy-1,4-benzoquinone + S-Adenosyl-homocysteine + H+  (cytosol)
   Genes: cfl:Cfla_3576 or rub:GBA63_22220 or src:M271_40680 or nwa:Nwat_0856 or saci:Sinac_3573 or mma:MM_2332 or plw:D5F53_33050 or lyd:D7I47_09510 or mba:Mbar_A0008 or miz:BAB75_22425 or plab:C6361_18865 or noz:DMB37_36850

2. S-Adenosyl-L-Methione:Demethylmenaquinone Methyltransferase, EC 2.1.1.163
   2dmmq7 + S-Adenosyl-L-methionine ⇌ mql7 + S-Adenosyl-homocysteine + H+  (cytosol)
   Genes: cfl:Cfla_3576 or rub:GBA63_22220 or src:M271_40680 or nwa:Nwat_0856 or saci:Sinac_3573 or mma:MM_2332 or plw:D5F53_33050 or lyd:D7I47_09510 or mba:Mbar_A0008 or miz:BAB75_22425 or plab:C6361_18865 or noz:DMB37_36850

3. S-adenosyl-L-methione:demethylmenaquinol methyltransferase, EC 2.1.1.163
   Demethylmenaquinol + S-Adenosyl-L-methionine ⇌ Menaquinol + S-Adenosyl-homocysteine + H+  (cytosol)
   Genes: cfl:Cfla_3576 or rub:GBA63_22220 or src:M271_40680 or nwa:Nwat_0856 or saci:Sinac_3573 or mma:MM_2332 or plw:D5F53_33050 or lyd:D7I47_09510 or mba:Mbar_A0008 or miz:BAB75_22425 or plab:C6361_18865 or noz:DMB37_36850

4. R05614, EC 2.1.1.64
   2-Octaprenyl-3-methyl-5-hydroxy-6-methoxy-1,4-benzoquinone + S-Adenosyl-L-methionine ⇌ Ubiquinone-8 + S-Adenosyl-homocysteine + 3 H+  (cytosol)
   Genes: dma:DMR_39330 or euz:DVS28_a0876 or mhey:H2LOC_020120 or ccn:H924_05950 or dug:HH213_18990 or ecor:SAMEA4412678_1244 or sphc:CVN68_11335 or eta:ETA_12250 or cgx:SB89_06685 or sus:Acid_7436 or mem:Memar_1232

5. S-Adenosyl-L-Methionine:3-(All-Trans-Octaprenyl)Benzene-1,2-Diol 2-O-Methyltransferase, EC 2.1.1.222
   2-Octaprenyl-6-hydroxyphenol + S-Adenosyl-L-methionine ⇌ 2-Octaprenyl-6-methoxyphenol + S-Adenosyl-homocysteine + H+  (cytosol)
   Genes: dma:DMR_39330 or euz:DVS28_a0876 or mhey:H2LOC_020120 or ccn:H924_05950 or dug:HH213_18990 or ecor:SAMEA4412678_1244 or sphc:CVN68_11335 or eta:ETA_12250 or cgx:SB89_06685 or sus:Acid_7436 or mem:Memar_1232

6. S-Adenosyl-L-Methionine:3-Polyprenylcatechol 1-O-Methyltransferase;, EC 2.1.1.-, 2.1.1.222
   3-Polyprenylcatechol + S-Adenosyl-L-methionine ⇌ 2-Polyprenyl-6-methoxyphenol + S-Adenosyl-homocysteine + H+  (cytosol)
   Genes: dma:DMR_39330 or euz:DVS28_a0876 or mhey:H2LOC_020120 or ccn:H924_05950 or dug:HH213_18990 or ecor:SAMEA4412678_1244 or sphc:CVN68_11335 or eta:ETA_12250 or cgx:SB89_06685 or sus:Acid_7436 or mem:Memar_1232

7. R08781, EC 2.1.1.114, 2.1.1.64
   2-Polyprenyl-3-methyl-5-hydroxy-6-methoxy-1,4-benzoquinone + S-Adenosyl-L-methionine ⇌ Q + S-Adenosyl-homocysteine  (cytosol)
   Genes: dma:DMR_39330 or euz:DVS28_a0876 or mhey:H2LOC_020120 or ccn:H924_05950 or dug:HH213_18990 or ecor:SAMEA4412678_1244 or sphc:CVN68_11335 or eta:ETA_12250 or cgx:SB89_06685 or sus:Acid_7436 or mem:Memar_1232

8. Nadh:Menaquinone Oxidoreductase, EC 1.6.5.2
   NADH + H+ + mql7 ⇌ NAD + Menaquinol  (cytosol)
   Genes: dat:HRM2_16600 or psel:GM415_03500 or vma:VAB18032_26070 or barb:AOA66_0603 or miz:BAB75_13725 or emg:BBD33_11400

9. rxn03397_c, EC 2.1.1.201
   2-Octaprenyl-6-methoxy-1,4-benzoquinone + S-Adenosyl-L-methionine → 2-Octaprenyl-3-methyl-6-methoxy-1,4-benzoquinone + S-Adenosyl-homocysteine + H+  (cytosol)
   Genes: cfl:Cfla_3576 or rub:GBA63_22220 or src:M271_40680 or nwa:Nwat_0856 or saci:Sinac_3573 or mma:MM_2332 or plw:D5F53_33050 or lyd:D7I47_09510 or mba:Mbar_A0008 or miz:BAB75_22425 or plab:C6361_18865 or noz:DMB37_36850

10. Tyrosine Transaminase, EC 2.6.1.1, 2.6.1.5, 2.6.1.57
   L-Tyrosine + 2-Oxoglutarate ⇌ p-hydroxyphenylpyruvate + L-Glutamate  (cytosol)
   Genes: tts:Ththe16_0341 or miz:BAB75_11620 or miz:BAB75_01335 or miz:BAB75_10370 or miz:BAB75_14465

11. R07501, EC 2.1.1.-, 2.1.1.295
   2-Methyl-6-phytylquinol + S-Adenosyl-L-methionine → 2,3-Dimethyl-5-phytylquinol + S-Adenosyl-homocysteine + H+  (cytosol)
   Genes: nda:Ndas_0265 or tar:TALC_00982 or hjo:AY555_10960

12. 4-hydroxy-3-polyprenylbenzoate carboxy-lyase, EC 4.1.1.-
   2-Polyprenylphenol + CO2 ⇌ 4-Hydroxy-3-polyprenylbenzoate + H+  (cytosol)
   Genes: miz:BAB75_13910 or miz:BAB75_20615 or miz:BAB75_13985

13. (1R,6R)-6-hydroxy-2-succinylcyclohexa-2,4-diene-1-carboxylate hydrolyase (2-succinylbenzoate-forming), EC 4.2.1.113
   SHCHC → Succinylbenzoate + H2O  (cytosol)
   Genes: miz:BAB75_22455 or miz:BAB75_21560 or mli:MULP_00927

14. O-Succinylbenzoate:CoA ligase (AMP-forming), EC 6.2.1.26
   Succinylbenzoate + ATP + CoA → Succinylbenzoyl-CoA + PPi + AMP + H+  (cytosol)
   Genes: miz:BAB75_22535

15. Naphthoate Synthase, EC 4.1.3.36
   H+ + Succinylbenzoyl-CoA ⇌ H2O + 1,4-Dihydroxy-2-naphthoyl-CoA  (cytosol)
   Genes: miz:BAB75_22500

16. 1,4-dihydroxy-2-naphthoyl-CoA hydrolase, EC 3.1.2.28
   1,4-Dihydroxy-2-naphthoyl-CoA + H2O → 1-4-Dihydroxy-2-naphthoate + CoA + H+  (cytosol)
   Genes: miz:BAB75_13015 or mit:OCO_22990 or bbt:BBta_3890 or pcon:B0A89_11740 or mche:BB28_04395

17. rxn04673, EC 2.5.1.-
   1-4-Dihydroxy-2-naphthoate + Phytyl diphosphate → Demethylphylloquinone + CO2 + PPi + 2 H+  (cytosol)
   Genes: miz:BAB75_22565

18. rxn04674, EC 2.1.1.163
   Demethylphylloquinone + S-Adenosyl-L-methionine → Vitamin K1 + S-Adenosyl-homocysteine + H+  (cytosol)
   Genes: cfl:Cfla_3576 or rub:GBA63_22220 or src:M271_40680 or nwa:Nwat_0856 or saci:Sinac_3573 or mma:MM_2332 or plw:D5F53_33050 or lyd:D7I47_09510 or mba:Mbar_A0008 or miz:BAB75_22425 or plab:C6361_18865 or noz:DMB37_36850

19. Menf, EC 5.4.4.2, 5.4.99.6
   Chorismate ⇌ Isochorismate  (cytosol)
   Genes: miz:BAB75_20275

20. Sephchc Synthase, EC 2.2.1.9
   2-Oxoglutarate + H+ + Isochorismate → 2-Succinyl-5-enolpyruvyl-6-hydroxy-3-cyclohexene-1-carboxylate + CO2  (cytosol)
   Genes: miz:BAB75_22445 or thep:DYI95_008050

21. RXN-2562, EC 2.1.1.95
   delta-Tocopherol + S-Adenosyl-L-methionine → beta-Tocopherol + S-Adenosyl-homocysteine + H+  (cytosol)
   Genes: apn:Asphe3_18330 or ery:CP97_05405 or psni:NIBR502771_20250 or rul:UC8_29360

22. S-adenosyl-L-methionine:gamma-tocopherol 5-O-methyltransferase, EC 2.1.1.95
   gamma-Tocopherol + S-Adenosyl-L-methionine → Vitamin E + S-Adenosyl-homocysteine + H+  (cytosol)
   Genes: apn:Asphe3_18330 or ery:CP97_05405 or psni:NIBR502771_20250 or rul:UC8_29360

23. 4-Hydroxybenzoyl-CoA hydrolase, EC 3.1.2.23
   4-Hydroxybenzoyl-CoA + H2O → CoA + H+ + 4-Hydroxybenzoate  (cytosol)
   Genes: azz:DEW08_29210 or swi:Swit_0821